Organism: Lotus japonicus. Proteins placed by automatic annotation (unreviewed entries).

Sub-pathway: D-glucuronate from myo-inositol
Step 1 of 1: inositol oxygenase (EC 1.13.99.1). Genes: I3RZW5, I3S3Z3, I3SYY0
  myo-inositol + O2 = D-glucuronate + H2O + H(+) [RHEA:23696]

Pathway: myo-inositol degradation into D-glucuronate (polyol metabolism) in Lotus japonicus.
